Organism: Variimorphobacter saccharofermentans. Proteins placed by automatic annotation (unreviewed entries).

Sub-pathway: L-glutamate 5-semialdehyde from L-glutamate
Step 1 of 2: glutamate 5-kinase (EC 2.7.2.11). Genes: proB (H0486_09295, A0A839JZG7)
  L-glutamate + ATP = L-glutamyl 5-phosphate + ADP [RHEA:14877]
Step 2 of 2: glutamate-5-semialdehyde dehydrogenase (EC 1.2.1.41). Genes: proA (H0486_09280, A0A839K088)
  L-glutamate 5-semialdehyde + phosphate + NADP(+) = L-glutamyl 5-phosphate + NADPH + H(+) [RHEA:19541]

Sub-pathway: L-proline from L-glutamate 5-semialdehyde
Step 1 of 1: pyrroline-5-carboxylate reductase (EC 1.5.1.2). Genes: proC (H0486_09245, A0A839JZF6)
  L-proline + NAD(+) = (S)-1-pyrroline-5-carboxylate + NADH + 2 H(+) [RHEA:14105]
  L-proline + NADP(+) = (S)-1-pyrroline-5-carboxylate + NADPH + 2 H(+) [RHEA:14109]

Pathway: L-proline biosynthesis (amino-acid biosynthesis) in Variimorphobacter saccharofermentans.
